Protein biosynthesis > organelle machinery > plastidial ribosome biogenesis > small ribosomal subunit proteome > component bS21c or bS21m
Glycine max, MapMan bin assignment (MapMan store resource 533)

Identifier: 17.6.2.3.21
Parent bin: Protein biosynthesis > organelle machinery > plastidial ribosome biogenesis > small ribosomal subunit proteome

Genes assigned to this bin (10):
- glyma.05g081000
- glyma.05g094200
- glyma.15g157200
- glyma.19g080000
- glyma.20g051800
- LOC100777605 (30S ribosomal protein S21, chloroplastic)
- LOC100780245 (30S ribosomal protein S21, chloroplastic)
- LOC100790222 (30S ribosomal protein S21, chloroplastic)
- LOC100812464 (30S ribosomal protein S21, chloroplastic)
- LOC102661132 (30S ribosomal protein S21, chloroplastic)
